AMP biosynthesis via de novo pathway in Kangiella geojedonensis

Class: Purine metabolism. Proteins placed by automatic annotation (unreviewed entries).

Sub-pathway: AMP from IMP
Step 1 of 2: adenylosuccinate synthase (EC 6.3.4.4). Genes: purA (TQ33_1845, A0A0F6RCW4)
  IMP + L-aspartate + GTP = N(6)-(1,2-dicarboxyethyl)-AMP + GDP + phosphate + 2 H(+) [RHEA:15753]
Step 2 of 2: adenylosuccinate lyase (EC 4.3.2.2). Genes: TQ33_1261 (A0A0F6TRF2)
  N(6)-(1,2-dicarboxyethyl)-AMP = fumarate + AMP [RHEA:16853]
  (2S)-2-[5-amino-1-(5-phospho-beta-D-ribosyl)imidazole-4-carboxamido]succinate = 5-amino-1-(5-phospho-beta-D-ribosyl)imidazole-4-carboxamide + fumarate [RHEA:23920]
